Organism: Legionella drancourtii LLAP12. Proteins placed by automatic annotation (unreviewed entries).

Member: methylisocitrate lyase (EC 4.1.3.30). Genes: prpB (LDG_7927, G9ERL2)
  (2S,3R)-3-hydroxybutane-1,2,3-tricarboxylate = pyruvate + succinate [RHEA:16809]

Pathway: propanoate degradation (organic acid metabolism) in Legionella drancourtii LLAP12.
